# Predicted complex RPLP0-ZBTB41-ZBTB47
Organism: Homo sapiens
Complex Portal accession: CPX-13189

Components:
- RPLP0 (Large ribosomal subunit protein uL10, UniProt P05388)
- ZBTB41 (Zinc finger and BTB domain-containing protein 41, UniProt Q5SVQ8)
- ZBTB47 (Zinc finger and BTB domain-containing protein 47, UniProt Q9UFB7)

hu.MAP: huMAP3_10814.1
Evidence: machine learning method evidence used in automatic assertion (ECO:0008004)